# Caprolactam degradation - Arthrobacter jinronghuae
KEGG pathway ajr00930
Organism: Arthrobacter jinronghuae (Prokaryotes > Bacteria > Actinomycetota > Arthrobacter)
Derived from the reference map by orthology, which does not show that the pathway is active here.
Only part of this genome's gene assignments is listed here.
Class: Metabolism > Xenobiotics biodegradation and metabolism

## Reactions
- epsilon-Caprolactone => 6-Hydroxyhexanoic acid. epsilon-Caprolactone + H2O <=> 6-Hydroxyhexanoic acid (R03751, EC 3.1.1.17). Catalysed by gluconolactonase: N2K98_15480.
- 5-Carboxy-2-pentenoyl-CoA => (3S)-3-Hydroxyadipyl-CoA. 5-Carboxy-2-pentenoyl-CoA + H2O <=> (3S)-3-Hydroxyadipyl-CoA (R06942, EC 4.2.1.17). Catalysed by enoyl-CoA hydratase: N2K98_11975.
